Organism: Trifolium pratense
Source: MapMan bin assignment (PLAZA 5.0)

Genes assigned to this bin (1):
- TPR.G37240

MapMan bin: Cellular respiration > oxidative phosphorylation > NADH dehydrogenase complex > module N (electron input) > component NQO2
Identifier: 2.4.1.1.2
Parent bin: Cellular respiration > oxidative phosphorylation > NADH dehydrogenase complex > module N (electron input)
